# RNA polymerase - Marinibacterium sp. SX1
KEGG pathway masx03020
Organism: Marinibacterium sp. SX1 (Prokaryotes > Bacteria > Alphaproteobacteria > Marinibacterium)
Derived from the reference map by orthology, which does not show that the pathway is active here.
Only part of this genome's gene assignments is listed here.
Class: Genetic Information Processing > Transcription

## Genes
- ACK3BB_20930: DNA-directed RNA polymerase subunit alpha [K03040; EC 2.7.7.6]
- rpoB (ACK3BB_21140): DNA-directed RNA polymerase subunit beta [K03043; EC 2.7.7.6]
- rpoC (ACK3BB_21135): DNA-directed RNA polymerase subunit beta' [K03046; EC 2.7.7.6]
- rpoZ (ACK3BB_21500): DNA-directed RNA polymerase subunit omega [K03060; EC 2.7.7.6]
